Organism: Helianthus annuus
Source: MapMan bin assignment (PLAZA 5.0)

Proton-translocating (14):
HanXRQChr01g0015371, HanXRQChr02g0034901, HanXRQChr04g0098641, HanXRQChr05g0142281, HanXRQChr05g0157971, HanXRQChr06g0179401, HanXRQChr08g0235741, HanXRQChr10g0308521, HanXRQChr10g0314521, HanXRQChr12g0358351, HanXRQChr13g0423171, HanXRQChr16g0500091, HanXRQChr16g0509551, HanXRQChr17g0547551

MapMan bin: Solute transport > primary active transport > P-type ATPase superfamily > P3 family
Identifier: 24.1.2.3
Parent bin: Solute transport > primary active transport > P-type ATPase superfamily
Child terms with annotated genes: Solute transport > primary active transport > P-type ATPase superfamily > P3 family > P3A-type proton-translocating ATPase (AHA) (14)
